A KEGG organism pathway
Organism: Frischella perrara (Prokaryotes > Bacteria > other Gammaproteobacteria > Frischella)
The steps and any description are KEGG's general ones. This genome's genes are matched to them by orthology.

## Reaction sequence 1 (genes listed for only part of it)
Step 1: D-Glyceraldehyde 3-phosphate + Pyruvate <=> 1-Deoxy-D-xylulose 5-phosphate. Pyruvate + D-Glyceraldehyde 3-phosphate <=> 1-Deoxy-D-xylulose 5-phosphate + CO2 (R05636, EC 2.2.1.7). Catalysed by 1-deoxy-D-xylulose-5-phosphate synthase: FPB0191_00696.
Step 2: 1-Deoxy-D-xylulose 5-phosphate => 2-C-Methyl-D-erythritol 4-phosphate. 2-C-Methyl-D-erythritol 4-phosphate + NADP+ <=> 1-Deoxy-D-xylulose 5-phosphate + NADPH + H+ (R05688, EC 1.1.1.267). Catalysed by 1-deoxy-D-xylulose-5-phosphate reductoisomerase: FPB0191_00281.
Step 3: 2-C-Methyl-D-erythritol 4-phosphate => 4-(Cytidine 5'-diphospho)-2-C-methyl-D-erythritol. 2-C-Methyl-D-erythritol 4-phosphate + CTP <=> 4-(Cytidine 5'-diphospho)-2-C-methyl-D-erythritol + Diphosphate (R05633, EC 2.7.7.60). Catalysed by 2-C-methyl-D-erythritol 4-phosphate cytidylyltransferase: FPB0191_01404.
Step 4: 4-(Cytidine 5'-diphospho)-2-C-methyl-D-erythritol => 2-Phospho-4-(cytidine 5'-diphospho)-2-C-methyl-D-erythritol. 4-(Cytidine 5'-diphospho)-2-C-methyl-D-erythritol + ATP <=> 2-Phospho-4-(cytidine 5'-diphospho)-2-C-methyl-D-erythritol + ADP (R05634, EC 2.7.1.148). Catalysed by 4-diphosphocytidyl-2-C-methyl-D-erythritol kinase: FPB0191_01086.
Step 5: 2-Phospho-4-(cytidine 5'-diphospho)-2-C-methyl-D-erythritol => 2-C-Methyl-D-erythritol 2,4-cyclodiphosphate. 2-Phospho-4-(cytidine 5'-diphospho)-2-C-methyl-D-erythritol <=> 2-C-Methyl-D-erythritol 2,4-cyclodiphosphate + CMP (R05637, EC 4.6.1.12). Catalysed by 2-C-methyl-D-erythritol 2,4-cyclodiphosphate synthase: FPB0191_01403.
Step 6: 2-C-Methyl-D-erythritol 2,4-cyclodiphosphate => 1-Hydroxy-2-methyl-2-butenyl 4-diphosphate. 2-C-Methyl-D-erythritol 2,4-cyclodiphosphate + 2 Reduced ferredoxin <=> 1-Hydroxy-2-methyl-2-butenyl 4-diphosphate + H2O + 2 Oxidized ferredoxin (R08689, EC 1.17.7.1). Catalysed by (E)-4-hydroxy-3-methylbut-2-enyl-diphosphate synthase: FPB0191_02090. Alternatively: 1-Hydroxy-2-methyl-2-butenyl 4-diphosphate + H2O + Oxidized flavodoxin <=> 2-C-Methyl-D-erythritol 2,4-cyclodiphosphate + Reduced flavodoxin (R10859, EC 1.17.7.3). Catalysed by (E)-4-hydroxy-3-methylbut-2-enyl-diphosphate synthase: FPB0191_02090.
Step 7: 1-Hydroxy-2-methyl-2-butenyl 4-diphosphate => Isopentenyl diphosphate. 1-Hydroxy-2-methyl-2-butenyl 4-diphosphate + 2 Reduced ferredoxin + 2 H+ <=> Isopentenyl diphosphate + 2 Oxidized ferredoxin + H2O (R05884, EC 1.17.7.4). Catalysed by 4-hydroxy-3-methylbut-2-en-1-yl diphosphate reductase: FPB0191_00634.
Step 8: Isopentenyl diphosphate <=> Dimethylallyl diphosphate. Reaction R01123. No gene is listed for this step.

## Reaction sequence 2 (genes listed for only part of it)
Step 1: Dimethylallyl diphosphate + Isopentenyl diphosphate => Geranyl diphosphate. Dimethylallyl diphosphate + Isopentenyl diphosphate <=> Diphosphate + Geranyl diphosphate (R01658, EC 2.5.1.1). Catalysed by farnesyl diphosphate synthase: FPB0191_00697.
Step 2: Geranyl diphosphate + Isopentenyl diphosphate => trans,trans-Farnesyl diphosphate. Geranyl diphosphate + Isopentenyl diphosphate <=> Diphosphate + trans,trans-Farnesyl diphosphate (R02003, EC 2.5.1.10). Catalysed by farnesyl diphosphate synthase: FPB0191_00697.
Step 3: trans,trans-Farnesyl diphosphate + Isopentenyl diphosphate => Geranylgeranyl diphosphate. Reaction R02061. No gene is listed for this step.

## Further reactions
* Acetyl-CoA <=> Acetoacetyl-CoA. 2 Acetyl-CoA <=> CoA + Acetoacetyl-CoA (R00238, EC 2.3.1.9). Catalysed by acetyl-CoA C-acetyltransferase: FPB0191_00607, FPB0191_00683.
* trans-Anhydromevalonate 5-phosphate => Isopentenyl phosphate. trans-Anhydromevalonate 5-phosphate <=> Isopentenyl phosphate + CO2 (R12895, EC 4.1.1.126). Catalysed by flavin prenyltransferase: FPB0191_00972.
* 1-Hydroxy-2-methyl-2-butenyl 4-diphosphate => Dimethylallyl diphosphate. Dimethylallyl diphosphate + 2 Oxidized ferredoxin + H2O <=> 1-Hydroxy-2-methyl-2-butenyl 4-diphosphate + 2 Reduced ferredoxin + 2 H+ (R08210, EC 1.17.7.4). Catalysed by 4-hydroxy-3-methylbut-2-en-1-yl diphosphate reductase: FPB0191_00634.
* trans,trans-Farnesyl diphosphate => di-trans,poly-cis-Undecaprenyl diphosphate. trans,trans-Farnesyl diphosphate + 8 Isopentenyl diphosphate <=> di-trans,poly-cis-Undecaprenyl diphosphate + 8 Diphosphate (R06447, EC 2.5.1.31). Catalysed by undecaprenyl diphosphate synthase: FPB0191_02017.
* trans,trans-Farnesyl diphosphate => all-trans-Octaprenyl diphosphate. trans,trans-Farnesyl diphosphate + 5 Isopentenyl diphosphate <=> all-trans-Octaprenyl diphosphate + 5 Diphosphate (R09248, EC 2.5.1.90). Catalysed by octaprenyl-diphosphate synthase: FPB0191_00297.

## Compounds on the reference map, across all species
Pyruvate; Acetyl-CoA; D-Glyceraldehyde 3-phosphate; Isopentenyl diphosphate; Dimethylallyl diphosphate; Acetoacetyl-CoA; Geranyl diphosphate; Geranylgeranyl diphosphate; (S)-3-Hydroxy-3-methylglutaryl-CoA; (R)-Mevalonate; trans,trans-Farnesyl diphosphate; (R)-5-Phosphomevalonate; (2E,6E)-Farnesol; (R)-5-Diphosphomevalonate; all-trans-Hexaprenyl diphosphate; cis-1,4-Polyisoprene; 2-trans,6-trans-Farnesal; all-trans-Nonaprenyl diphosphate; all-trans-Octaprenyl diphosphate; all-trans-Heptaprenyl diphosphate; Protein C-terminal S-farnesyl-L-cysteine; di-trans,poly-cis-Undecaprenyl diphosphate; Protein C-terminal S-farnesyl-L-cysteine methyl ester; Phytyl diphosphate; ditrans,polycis-Polyprenyl diphosphate; Polyprenol; 2-C-Methyl-D-erythritol 4-phosphate; 4-(Cytidine 5'-diphospho)-2-C-methyl-D-erythritol; 2-Phospho-4-(cytidine 5'-diphospho)-2-C-methyl-D-erythritol; 1-Deoxy-D-xylulose 5-phosphate; 2-C-Methyl-D-erythritol 2,4-cyclodiphosphate; 1-Hydroxy-2-methyl-2-butenyl 4-diphosphate; Isoprene; 2-cis,6-trans-Farnesyl diphosphate; all-trans-Decaprenyl diphosphate; trans,octacis-Decaprenyl diphosphate; Farnesylcysteine; 2-cis,6-cis-Farnesyl diphosphate; tritrans,heptacis-Undecaprenyl diphosphate; trans,polycis-Polyprenyl diphosphate; S-Farnesyl protein; trans,trans-Farnesyl phosphate; Isopentenyl phosphate; (R)-Mevalonate 3-phosphate; (R)-Mevalonate 3,5-bisphosphate; trans-Anhydromevalonate 5-phosphate

The pathway described above: Terpenoid backbone biosynthesis - Frischella perrara
KEGG pathway fpp00900
Class: Metabolism > Metabolism of terpenoids and polyketides

Terpenoids, also known as isoprenoids, are a large class of natural products consisting of isoprene (C5) units. There are two biosynthetic pathways, the mevalonate pathway and the non-mevalonate pathway or the MEP/DOXP pathway, for the terpenoid building blocks: isopentenyl diphosphate (IPP) and dimethylallyl diphosphate (DMAPP). The action of prenyltransferases then generates higher-order building blocks: geranyl diphosphate (GPP), farsenyl diphosphate (FPP), and geranylgeranyl diphosphate (GGPP), which are the precursors of monoterpenoids (C10), sesquiterpenoids (C15), and diterpenoids (C20), respectively. Condensation of these building blocks gives rise to the precursors of sterols (C30) and carotenoids (C40). The MEP/DOXP pathway is absent in higher animals and fungi, but in green plants the MEP/DOXP and mevalonate pathways co-exist in separate cellular compartments. The MEP/DOXP pathway, operating in the plastids, is responsible for the formation of essential oil monoterpenes and linalyl acetate, some sesquiterpenes, diterpenes, and carotenoids and phytol. The mevalonate pathway, operating in the cytosol, gives rise to triterpenes, sterols, and most sesquiterpenes.

## Related pathways
* Glycolysis / Gluconeogenesis; Ubiquinone and other terpenoid-quinone biosynthesis; Cysteine and methionine metabolism
